Organism: Wolinella succinogenes DSM 1740. Proteins placed by automatic annotation (unreviewed entries).

Sub-pathway: (S)-tetrahydrodipicolinate from L-aspartate
Step 1 of 4: aspartate kinase (EC 2.7.2.4). Genes: LYSC (WS1729, Q7M8C7)
  L-aspartate + ATP = 4-phospho-L-aspartate + ADP [RHEA:23776]
Step 2 of 4: aspartate-semialdehyde dehydrogenase (EC 1.2.1.11). Genes: asd (WS0368, Q7MAA7)
  L-aspartate 4-semialdehyde + phosphate + NADP(+) = 4-phospho-L-aspartate + NADPH + H(+) [RHEA:24284]

Sub-pathway: DL-2,6-diaminopimelate from LL-2,6-diaminopimelate
Step 1 of 1: diaminopimelate epimerase (EC 5.1.1.7). Genes: DAPF (WS2150, Q7M7Q4)
  (2S,6S)-2,6-diaminopimelate = meso-2,6-diaminopimelate [RHEA:15393]

Sub-pathway: L-lysine from DL-2,6-diaminopimelate
Step 1 of 1: diaminopimelate decarboxylase (EC 4.1.1.20). Genes: lysA (WS0333, Q7MAC7)
  meso-2,6-diaminopimelate + H(+) = L-lysine + CO2 [RHEA:15101]

Not placed at a step:
Other members. Genes: DAPD (WS0786, Q7M9P1)

Pathway: L-lysine biosynthesis via DAP pathway (amino-acid biosynthesis) in Wolinella succinogenes DSM 1740.
